Organism: Capsella grandiflora
Source: PlantRegMap
Method: promoter motif matches that lie in conserved elements or pass the FunTFBS conservation filter

Targets with a functional binding site (FunTFBS) (14):
Cagra.0050s0084, Cagra.0114s0037, Cagra.0301s0111, Cagra.0716s0049, Cagra.0764s0007, Cagra.0839s0008, Cagra.0993s0052, Cagra.1085s0031, Cagra.1655s0059, Cagra.1671s0040, Cagra.2175s0015, Cagra.3501s0130, Cagra.4622s0003, Cagra.5862s0023

Targets with a motif in a conserved element (212):
Cagra.0003s0025, Cagra.0007s0091, Cagra.0026s0014, Cagra.0026s0036, Cagra.0068s0014, Cagra.0084s0052, Cagra.0096s0029, Cagra.0104s0026, Cagra.0114s0025, Cagra.0123s0001, Cagra.0133s0058, Cagra.0133s0121, Cagra.0133s0122, Cagra.0159s0001, Cagra.0179s0041, Cagra.0202s0037, Cagra.0228s0060, Cagra.0228s0061, Cagra.0239s0022, Cagra.0248s0024, Cagra.0248s0025, Cagra.0259s0005, Cagra.0265s0001, Cagra.0277s0027, Cagra.0316s0041,
Cagra.0342s0050, Cagra.0402s0004, Cagra.0402s0079, Cagra.0426s0002, Cagra.0456s0004, Cagra.0542s0027, Cagra.0551s0067, Cagra.0551s0068, Cagra.0562s0028, Cagra.0562s0047, Cagra.0568s0066, Cagra.0568s0135, Cagra.0568s0211, Cagra.0578s0037, Cagra.0596s0048, Cagra.0605s0090, Cagra.0612s0086, Cagra.0613s0014, Cagra.0629s0014, Cagra.0664s0042, Cagra.0664s0057, Cagra.0666s0009, Cagra.0666s0041, Cagra.0684s0002, Cagra.0698s0024,
Cagra.0701s0022, Cagra.0716s0002, Cagra.0716s0089, Cagra.0753s0001, Cagra.0799s0102, Cagra.0805s0001, Cagra.0812s0024, Cagra.0860s0011, Cagra.0888s0007, Cagra.0891s0010, Cagra.0891s0024, Cagra.0891s0028, Cagra.0897s0003, Cagra.0897s0025, Cagra.0897s0087, Cagra.0914s0001, Cagra.0917s0061, Cagra.0946s0027, Cagra.0946s0042, Cagra.0982s0001, Cagra.0998s0007, Cagra.10427s0006, Cagra.1043s0007, Cagra.10702s0008, Cagra.1085s0011,
Cagra.1085s0067, Cagra.1103s0008, Cagra.1158s0002, Cagra.11598s0009, Cagra.1202s0013, Cagra.1226s0052, Cagra.1226s0078, Cagra.1226s0090, Cagra.12428s0002, Cagra.12562s0005, Cagra.1264s0005, Cagra.1264s0011, Cagra.12929s0002, Cagra.1336s0025, Cagra.1365s0030, Cagra.1365s0040, Cagra.1365s0089, Cagra.1365s0090, Cagra.1372s0022, Cagra.1372s0033, Cagra.13923s0007, Cagra.1393s0001, Cagra.1393s0002, Cagra.1393s0003, Cagra.1398s0046,
Cagra.1427s0009, Cagra.1504s0022, Cagra.1504s0052, Cagra.1508s0077, Cagra.1517s0045, Cagra.1533s0005, Cagra.1561s0015, Cagra.1561s0061, Cagra.1561s0069, Cagra.1597s0006, Cagra.1618s0007, Cagra.1629s0056, Cagra.1655s0050, Cagra.1655s0056, Cagra.16630s0007, Cagra.1671s0011, Cagra.1671s0233, Cagra.1671s0245, Cagra.1671s0409, Cagra.1696s0019, Cagra.1696s0020, Cagra.1725s0112, Cagra.1725s0127, Cagra.1796s0007, Cagra.1822s0024,
Cagra.1884s0011, Cagra.1914s0019, Cagra.1914s0020, Cagra.1952s0025, Cagra.1961s0033, Cagra.1961s0075, Cagra.2175s0017, Cagra.2175s0039, Cagra.2179s0002, Cagra.2179s0019, Cagra.2179s0050, Cagra.2197s0004, Cagra.2197s0046, Cagra.2231s0002, Cagra.2238s0028, Cagra.2238s0031, Cagra.2238s0100, Cagra.2240s0016, Cagra.2252s0006, Cagra.2252s0009, Cagra.2261s0010, Cagra.2306s0027, Cagra.2315s0013, Cagra.23907s0009, Cagra.2438s0004,
Cagra.2453s0015, Cagra.2481s0002, Cagra.2623s0008, Cagra.2623s0009, Cagra.2636s0022, Cagra.2692s0012, Cagra.2692s0013, Cagra.2692s0024, Cagra.2761s0002, Cagra.2848s0026, Cagra.2920s0004, Cagra.2925s0009, Cagra.2954s0002, Cagra.2991s0015, Cagra.3025s0010, Cagra.3132s0002, Cagra.3166s0046, Cagra.3217s0006, Cagra.3285s0006, Cagra.3373s0016, Cagra.3474s0007, Cagra.3501s0025, Cagra.3501s0117, Cagra.3517s0004, Cagra.3517s0006,
Cagra.3527s0041, Cagra.3528s0007, Cagra.3930s0002, Cagra.4031s0005, Cagra.4031s0016, Cagra.4031s0019, Cagra.4084s0003, Cagra.4153s0014, Cagra.4327s0009, Cagra.4354s0018, Cagra.4395s0125, Cagra.4395s0191, Cagra.4408s0005, Cagra.4553s0003, Cagra.4686s0009, Cagra.4739s0016, Cagra.4909s0005, Cagra.5323s0001, Cagra.6049s0004, Cagra.6254s0011, Cagra.6254s0044, Cagra.6296s0003, Cagra.6372s0005, Cagra.6617s0013, Cagra.6677s0002,
Cagra.6738s0003, Cagra.6777s0019, Cagra.6845s0023, Cagra.6845s0030, Cagra.6845s0053, Cagra.7042s0002, Cagra.7090s0001, Cagra.7286s0007, Cagra.7355s0004, Cagra.7414s0002, Cagra.7993s0007, Cagra.9217s0033

Regulon: Cagra.0402s0061 targets
